Pathway: Oxidative phosphorylation - Xanthomonas cerealis
KEGG pathway xcs00190
Organism: Xanthomonas cerealis (Prokaryotes > Bacteria > other Gammaproteobacteria > Xanthomonas)
Derived from the reference map by orthology, which does not show that the pathway is active here.
Only part of this genome's gene assignments is listed here.
Class: Metabolism > Energy metabolism

Reactions:
* Succinate + Quinone => Fumarate + Hydroquinone. Quinone + Succinate <=> Hydroquinone + Fumarate (R02164, EC 1.3.5.1). Catalysed by succinate dehydrogenase flavoprotein subunit: KHA79_12040; succinate dehydrogenase iron-sulfur subunit: KHA79_12035; succinate dehydrogenase cytochrome b subunit: sdhC (KHA79_12050); succinate dehydrogenase membrane anchor subunit: sdhD (KHA79_12045).
* Ubiquinone + NADH + H+ => Ubiquinol + NAD+. Ubiquinone + NADH + H+ + 4 H+ <=> Ubiquinol + NAD+ + 4 H+ (R11945, EC 7.1.1.2). Catalysed by NADH-quinone oxidoreductase subunit A: KHA79_12855; NADH-quinone oxidoreductase subunit E: nuoE (KHA79_12835); NADH-quinone oxidoreductase subunit F: nuoF (KHA79_12830); NADH-quinone oxidoreductase subunit G: nuoG (KHA79_12825); NADH-quinone oxidoreductase subunit H: nuoH (KHA79_12820); NADH-quinone oxidoreductase subunit I: nuoI (KHA79_12815); NADH-quinone oxidoreductase subunit K: nuoK (KHA79_12805); NADH-quinone oxidoreductase subunit L: nuoL (KHA79_12800); NADH-quinone oxidoreductase subunit N: nuoN (KHA79_12790).

Other genes on the map:
* petA (KHA79_07675): ubiquinol-cytochrome c reductase iron-sulfur subunit [K00411; EC 7.1.1.8]
* cydX (KHA79_12245): cytochrome bd-I ubiquinol oxidase subunit X [K00424; EC 7.1.1.7]
* cydB (KHA79_12240): cytochrome bd ubiquinol oxidase subunit II [K00426; EC 7.1.1.7]
* cydB (KHA79_19020): cytochrome bd ubiquinol oxidase subunit II [K00426; EC 7.1.1.7]
* ppk1 (KHA79_15000): polyphosphate kinase [K00937; EC 2.7.4.1]
* ppa (KHA79_03755): inorganic pyrophosphatase [K01507; EC 3.6.1.1]
* atpB (KHA79_17020): F-type H+-transporting ATPase subunit a [K02108]
* atpE (KHA79_17015): F-type H+-transporting ATPase subunit c [K02110]
* atpA (KHA79_17000): F-type H+/Na+-transporting ATPase subunit alpha [K02111; EC 7.1.2.2, 7.2.2.1]
* atpD (KHA79_16990): F-type H+/Na+-transporting ATPase subunit beta [K02112; EC 7.1.2.2, 7.2.2.1]
* KHA79_16985: F0F1 ATP synthase subunit epsilon [K02114]
* atpG (KHA79_16995): F-type H+-transporting ATPase subunit gamma [K02115]
* KHA79_02045: cytochrome c oxidase assembly protein [K02258]
* ctaD (KHA79_02040): cytochrome c oxidase subunit I [K02274; EC 7.1.1.9]
* coxB (KHA79_02035): cytochrome c oxidase subunit II [K02275; EC 7.1.1.9]
* cyoA (KHA79_05205): cytochrome o ubiquinol oxidase subunit II [K02297; EC 7.1.1.3]
* cyoB (KHA79_05210): cytochrome o ubiquinol oxidase subunit I [K02298; EC 7.1.1.3]
* cyoC (KHA79_05215): cytochrome o ubiquinol oxidase subunit III [K02299]
* cyoD (KHA79_05220): cytochrome o ubiquinol oxidase subunit IV [K02300]
* KHA79_10095: c-type cytochrome [K08738]
* ppk2 (KHA79_15550): polyphosphate kinase [K22468; EC 2.7.4.34]

Modules complete in this genome:
* NADH:quinone oxidoreductase, prokaryotes (M00144)
* Succinate dehydrogenase, prokaryotes (M00149)
* Cytochrome bc1 complex respiratory unit (M00151)
* Cytochrome c oxidase, prokaryotes (M00155)
* Cytochrome o ubiquinol oxidase (M00417)
* F-type ATPase, prokaryotes and chloroplasts (M00157)
